EMBL GEMs Nocardia cummidelens NBRC 100378: Alanine and Aspartate Metabolism
Organism: Nocardia cummidelens NBRC 100378
7 reactions and 11 genes.
The model file names no subsystems; reactions are grouped by the subsystem or pathway that their identifiers have in BiGG, VMH, KEGG or MetaCyc, so a group may be only a fragment of its pathway.

1. Alanine racemase, EC 5.1.1.1
   L-Alanine <=> D-Alanine  (cytosol)
   Genes: WP_063004956.1

2. L-alanine transaminase, EC 2.6.1.2
   2-Oxoglutarate + L-Alanine <=> L-Glutamate + Pyruvate  (cytosol)
   Genes: WP_056813447.1 or WP_056818451.1 or WP_056823344.1

3. Aspartate transaminase, EC 2.6.1.1
   2-Oxoglutarate + L-Aspartate <=> L-Glutamate + Oxaloacetate  (cytosol)
   Genes: WP_056818797.1 or WP_056823529.1 or WP_062990227.1 or WP_063005311.1

4. L-asparaginase, EC 3.5.1.38
   L-Asparagine + H2O => L-Aspartate + Ammonium  (periplasm)
   Genes: WP_063003053.1

5. L-asparaginase, EC 3.5.1.38
   L-Asparagine + H2O => L-Aspartate + Ammonium  (cytosol)
   Genes: WP_063003053.1

6. Asparagine synthase (glutamine-hydrolysing), EC 6.3.5.4
   L-Aspartate + ATP + L-Glutamine + H2O => AMP + L-Asparagine + L-Glutamate + H+ + Diphosphate  (cytosol)
   Genes: WP_056816862.1

7. L-aspartate oxidase, EC 1.4.3.2
   L-Aspartate + H2O + O2 => Hydrogen peroxide + Ammonium + Oxaloacetate  (cytosol)
   Genes: WP_063005126.1